Secondary metabolism > terpenoids > carotenoid biosynthesis > apocarotenoids
Spirodela polyrhiza, MapMan bin assignment (MapMan store resource 545)

Identifier: 9.1.6.3
Parent bin: Secondary metabolism > terpenoids > carotenoid biosynthesis
Child terms with annotated genes: Secondary metabolism > terpenoids > carotenoid biosynthesis > apocarotenoids > class-CCD1 carotenoid cleavage dioxygenase (1); Secondary metabolism > terpenoids > carotenoid biosynthesis > apocarotenoids > class-CCD4 carotenoid cleavage dioxygenase (2)

Secondary metabolism > terpenoids > carotenoid biosynthesis > apocarotenoids > class-CCD1 carotenoid cleavage dioxygenase (1):
- spipo3g0097000

Secondary metabolism > terpenoids > carotenoid biosynthesis > apocarotenoids > class-CCD4 carotenoid cleavage dioxygenase (2):
- spipo15g0002100
- spipo30g0015100
